# Phenylalanine metabolism - Corynebacterium urealyticum DSM 7111
KEGG pathway cua00360
Organism: Corynebacterium urealyticum DSM 7111 (Prokaryotes > Bacteria > Actinomycetota > Corynebacterium)
Derived from the reference map by orthology, which does not show that the pathway is active here.
Class: Metabolism > Amino acid metabolism

[Phenylacetate degradation, phenylaxetate => acetyl-CoA/succinyl-CoA (module M00878, partly present)]
Step 1: Phenylacetic acid => Phenylacetyl-CoA. ATP + Phenylacetic acid + CoA <=> AMP + Diphosphate + Phenylacetyl-CoA (R02539, EC 6.2.1.30). Catalysed by phenylacetate-CoA ligase: paaK (CU7111_0588).
Step 2: Phenylacetyl-CoA => 2-(1,2-Epoxy-1,2-dihydrophenyl)acetyl-CoA. Phenylacetyl-CoA + Oxygen + NADPH + H+ <=> 2-(1,2-Epoxy-1,2-dihydrophenyl)acetyl-CoA + H2O + NADP+ (R09838, EC 1.14.13.149). Catalysed by ring-1,2-phenylacetyl-CoA epoxidase subunit PaaA: paaA (CU7111_0585); ring-1,2-phenylacetyl-CoA epoxidase subunit PaaB: CU7111_0584; ring-1,2-phenylacetyl-CoA epoxidase subunit PaaC: CU7111_0583; ring-1,2-phenylacetyl-CoA epoxidase subunit PaaD: CU7111_0582; ring-1,2-phenylacetyl-CoA epoxidase subunit PaaE: CU7111_0581.
Step 3: 2-(1,2-Epoxy-1,2-dihydrophenyl)acetyl-CoA => 2-Oxepin-2(3H)-ylideneacetyl-CoA. Reaction R09837. No gene is listed for this step.
Step 4: 2-Oxepin-2(3H)-ylideneacetyl-CoA => 3-Oxo-5,6-dehydrosuberyl-CoA semialdehyde. 2-Oxepin-2(3H)-ylideneacetyl-CoA + H2O <=> 3-Oxo-5,6-dehydrosuberyl-CoA semialdehyde (R09836, EC 3.3.2.12). Catalysed by oxepin-CoA hydrolase / 3-oxo-5,6-dehydrosuberyl-CoA semialdehyde dehydrogenase: paaZ (CU7111_0575).
Step 5: 3-Oxo-5,6-dehydrosuberyl-CoA semialdehyde => 3-Oxo-5,6-dehydrosuberyl-CoA. 3-Oxo-5,6-dehydrosuberyl-CoA semialdehyde + NADP+ + H2O <=> 3-Oxo-5,6-dehydrosuberyl-CoA + NADPH + H+ (R09820, EC 1.2.1.91). Catalysed by oxepin-CoA hydrolase / 3-oxo-5,6-dehydrosuberyl-CoA semialdehyde dehydrogenase: paaZ.
Step 6: 3-Oxo-5,6-dehydrosuberyl-CoA => 5-Carboxy-2-pentenoyl-CoA. Reaction R09839. No gene is listed for this step.
Step 7: 5-Carboxy-2-pentenoyl-CoA => (3S)-3-Hydroxyadipyl-CoA. 5-Carboxy-2-pentenoyl-CoA + H2O <=> (3S)-3-Hydroxyadipyl-CoA (R06942, EC 4.2.1.17). Catalysed by enoyl-CoA hydratase: echA3 (CU7111_1534).
Step 8: (3S)-3-Hydroxyadipyl-CoA => 3-Oxoadipyl-CoA. (3S)-3-Hydroxyadipyl-CoA + NAD+ <=> 3-Oxoadipyl-CoA + NADH + H+ (R06941, EC 1.1.1.157). Catalysed by 3-hydroxybutyryl-CoA dehydrogenase: fadB2 (CU7111_1327), CU7111_0577.
Step 9: 3-Oxoadipyl-CoA => Succinyl-CoA. Reaction R00829. No gene is listed for this step.

[Further reactions]
* Phenylacetyl-CoA => Phenylacetic acid. Phenylacetyl-CoA + H2O <=> Phenylacetic acid + CoA (R09840, EC 3.1.2.-). Catalysed by acyl-CoA thioesterase: CU7111_0586.
* Phenylpyruvate <=> L-Phenylalanine. L-Phenylalanine + 2-Oxoglutarate <=> Phenylpyruvate + L-Glutamate (R00694, EC 2.6.1.9). Catalysed by histidinol-phosphate aminotransferase: aroT (CU7111_1860), hisC (CU7111_1157).
* 2-Phenylacetamide => Phenylacetic acid. 2-Phenylacetamide + H2O <=> Phenylacetic acid + Ammonia (R02540, EC 3.5.1.4). Catalysed by amidase: CU7111_1042, CU7111_0140.
